Organism: Capsicum annuum
Source: MapMan bin assignment (PLAZA 5.0)

Component (1):
CAN.G405.6

Component (1):
CAN.G1492.8

MapMan bin: Protein translocation > peroxisome > importomer translocation system > receptor export system > Pex1-Pex6 subcomplex
Identifier: 23.4.1.5.1
Parent bin: Protein translocation > peroxisome > importomer translocation system > receptor export system
Child terms with annotated genes: Protein translocation > peroxisome > importomer translocation system > receptor export system > Pex1-Pex6 subcomplex > component Pex1 (1); Protein translocation > peroxisome > importomer translocation system > receptor export system > Pex1-Pex6 subcomplex > component Pex6 (1)
